Organism: Fragaria vesca
Source: MapMan bin assignment (PLAZA 5.0)

Violaxanthin de-epoxidase (1):
FvH4_6g01130

Zeaxanthin epoxidase (1):
FvH4_1g16080

MapMan bin: Photosynthesis > photophosphorylation > photosystem II > photosynthetic acclimation > non-photochemical quenching (NPQ) > qE/qZ-type quenching > xanthophyll cycle
Identifier: 1.1.1.5.3.1.2
Parent bin: Photosynthesis > photophosphorylation > photosystem II > photosynthetic acclimation > non-photochemical quenching (NPQ) > qE/qZ-type quenching
Child terms with annotated genes: Photosynthesis > photophosphorylation > photosystem II > photosynthetic acclimation > non-photochemical quenching (NPQ) > qE/qZ-type quenching > xanthophyll cycle > violaxanthin de-epoxidase (VDE) (1); Photosynthesis > photophosphorylation > photosystem II > photosynthetic acclimation > non-photochemical quenching (NPQ) > qE/qZ-type quenching > xanthophyll cycle > zeaxanthin epoxidase (ZEP) (1)
